A KEGG organism pathway
Organism: Hungatella hathewayi (Prokaryotes > Bacteria > Clostridia > Hungatella)
Derived from the reference map by orthology, which does not show that the pathway is active here.

Reactions
- Acetoacetyl-CoA => Acetyl-CoA. 2 Acetyl-CoA <=> CoA + Acetoacetyl-CoA (R00238, EC 2.3.1.9). Catalysed by acetyl-CoA C-acetyltransferase: NQ487_27470.
- L-Lysine <=> D-Lysine (R00460, EC 5.1.1.10). Catalysed by amino-acid racemase: NQ487_20980.
- Enzyme N6-(dihydrolipoyl)lysine => Enzyme N6-(lipoyl)lysine. Enzyme N6-(dihydrolipoyl)lysine + NAD+ <=> Enzyme N6-(lipoyl)lysine + NADH + H+ (R07618, EC 1.8.1.4). Catalysed by dihydrolipoyl dehydrogenase: lpdA (NQ487_15900), lpdA (NQ487_09820).

Name of this pathway: Lysine degradation - Hungatella hathewayi
KEGG pathway hhj00310
Class: Metabolism > Amino acid metabolism
